# Lipid metabolism > fatty acid synthesis > fatty acid desaturation and elongation > fatty acid elongation > fatty acid elongation complex

Organism: Galdieria sulphuraria
Source: MapMan bin assignment (Mercator4 X4, Ensembl Plants 39)

Lipid metabolism > fatty acid synthesis > fatty acid desaturation and elongation > fatty acid elongation > fatty acid elongation complex > KCS 3-ketoacyl-CoA synthase (1):
Gasu_26960

Lipid metabolism > fatty acid synthesis > fatty acid desaturation and elongation > fatty acid elongation > fatty acid elongation complex > KCR 3-ketoacyl-CoA reductase (2):
Gasu_32810, Gasu_55690

Lipid metabolism > fatty acid synthesis > fatty acid desaturation and elongation > fatty acid elongation > fatty acid elongation complex > HCD 3-hydroxyacyl-CoA dehydratase (1):
Gasu_12280

Lipid metabolism > fatty acid synthesis > fatty acid desaturation and elongation > fatty acid elongation > fatty acid elongation complex > ECR enoyl-CoA reductase (1):
- Gasu_39620 (ABC transporter, subfamily B, ATP-binding & transmembrane domain)

Identifier: 5.1.9.4.1
Parent bin: Lipid metabolism > fatty acid synthesis > fatty acid desaturation and elongation > fatty acid elongation
Child terms with annotated genes: Lipid metabolism > fatty acid synthesis > fatty acid desaturation and elongation > fatty acid elongation > fatty acid elongation complex > KCS 3-ketoacyl-CoA synthase (1); Lipid metabolism > fatty acid synthesis > fatty acid desaturation and elongation > fatty acid elongation > fatty acid elongation complex > KCR 3-ketoacyl-CoA reductase (2); Lipid metabolism > fatty acid synthesis > fatty acid desaturation and elongation > fatty acid elongation > fatty acid elongation complex > HCD 3-hydroxyacyl-CoA dehydratase (1); Lipid metabolism > fatty acid synthesis > fatty acid desaturation and elongation > fatty acid elongation > fatty acid elongation complex > ECR enoyl-CoA reductase (1)
